Organism: Antarcticimicrobium sediminis. Proteins placed by automatic annotation (unreviewed entries).

Sub-pathway: dinitrogen from nitrate
Step 2 of 4: nitrite reductase (NO-forming) (EC 1.7.2.1). Genes: nirK (E1B25_21150, A0A4R5EH00)
  nitric oxide + Fe(III)-[cytochrome c] + H2O = Fe(II)-[cytochrome c] + nitrite + 2 H(+) [RHEA:15233]
Step 4 of 4: nitrous-oxide reductase (EC 1.7.2.4). Genes: nosZ (E1B25_11095, A0A4R5ETB9)
  N2 + 2 Fe(III)-[cytochrome c] + H2O = nitrous oxide + 2 Fe(II)-[cytochrome c] + 2 H(+) [RHEA:43108]

Pathway: nitrate reduction (denitrification) (nitrogen metabolism) in Antarcticimicrobium sediminis.
